# RNA biosynthesis > DNA-dependent RNA polymerase (Pol) complexes > Pol IV catalytic components > subunit 2

Organism: Coffea canephora
Source: MapMan bin assignment (PLAZA 5.0)

Genes assigned to this bin (2):
- Cc01_g06880
- Cc08_g05510

Identifier: 15.1.4.2
Parent bin: RNA biosynthesis > DNA-dependent RNA polymerase (Pol) complexes > Pol IV catalytic components
